Coenzyme metabolism > NAD/NADP biosynthesis > Preiss-Handler salvage pathway > nicotinamidase (NIC)
Tripterygium wilfordii, MapMan bin assignment (PLAZA 5.0)

Identifier: 7.9.2.1
Parent bin: Coenzyme metabolism > NAD/NADP biosynthesis > Preiss-Handler salvage pathway

Genes assigned to this bin (2):
- TWI53G1042
- TWI59G0154
